Carbon fixation in photosynthetic organisms in unclassified Libanicoccus (metagenomic species pangenome msp_1596)
Subsystem of Gut microbiome atlas model msp_1596, a genome-scale metabolic model of unclassified Libanicoccus (metagenomic species pangenome msp_1596). It holds 3 reactions.
The model file names no subsystems; reactions are grouped by the subsystem or pathway that their identifiers have in BiGG, VMH, KEGG or MetaCyc, so a group may be only a fragment of its pathway.

reaction | equation | compartment | EC | gene rule | PMID
rxn00548: D-Fructose-6-phosphate D-erythrose-4-phosphate-lyase | Phosphate + H+ + D-fructose-6-phosphate => H2O + Acetylphosphate + D-Erythrose4-phosphate | cytosol | 4.1.2.9, 4.1.2.22 | - | -
rxn00785: D-Fructose 6-phosphate:D-glyceraldehyde-3-phosphate glycolaldehyde | D-fructose-6-phosphate + Glyceraldehyde3-phosphate <=> D-Xylulose5-phosphate + D-Erythrose4-phosphate | cytosol | 2.2.1.1 | - | -
rxn01334: Sedoheptulose 1,7-bisphosphate D-glyceraldehyde-3-phosphate-lyase | Sedoheptulose 1,7-bisphosphate <=> Glycerone-phosphate + D-Erythrose4-phosphate | cytosol | 4.1.2.13 | - | -